A KEGG organism pathway
Organism: Alkaliphilus oremlandii (Prokaryotes > Bacteria > Clostridia > Alkaliphilus)
The steps and any description are KEGG's general ones. This genome's genes are matched to them by orthology.

## Reaction sequence 1
Step 1: Oxaloacetate => Phosphoenolpyruvate. ATP + Oxaloacetate <=> ADP + Phosphoenolpyruvate + CO2 (R00341, EC 4.1.1.49). Catalysed by phosphoenolpyruvate carboxykinase (ATP): Clos_0884.
Step 2: Phosphoenolpyruvate <=> 2-Phospho-D-glycerate. 2-Phospho-D-glycerate <=> Phosphoenolpyruvate + H2O (R00658, EC 4.2.1.11). Catalysed by enolase 1/2/3: Clos_0973.
Step 3: 2-Phospho-D-glycerate <=> 3-Phospho-D-glycerate (R01518, EC 5.4.2.12). Catalysed by 2,3-bisphosphoglycerate-independent phosphoglycerate mutase: Clos_0972.
Step 4: 3-Phospho-D-glycerate <=> 3-Phospho-D-glyceroyl phosphate. ATP + 3-Phospho-D-glycerate <=> ADP + 3-Phospho-D-glyceroyl phosphate (R01512, EC 2.7.2.3). Catalysed by phosphoglycerate kinase: Clos_0970.
Step 5: 3-Phospho-D-glyceroyl phosphate <=> D-Glyceraldehyde 3-phosphate. D-Glyceraldehyde 3-phosphate + Orthophosphate + NAD+ <=> 3-Phospho-D-glyceroyl phosphate + NADH + H+ (R01061, EC 1.2.1.12). Catalysed by glyceraldehyde 3-phosphate dehydrogenase (phosphorylating): Clos_0604, Clos_0716, Clos_0969.
Step 6: D-Glyceraldehyde 3-phosphate <=> Glycerone phosphate (R01015, EC 5.3.1.1). Catalysed by triosephosphate isomerase (TIM): Clos_0971.
Step 7: Glycerone phosphate + D-Glyceraldehyde 3-phosphate <=> D-Fructose 1,6-bisphosphate. D-Fructose 1,6-bisphosphate <=> Glycerone phosphate + D-Glyceraldehyde 3-phosphate (R01068, EC 4.1.2.13). Catalysed by fructose-bisphosphate aldolase, class II: Clos_0719.
Step 8: D-Fructose 1,6-bisphosphate => D-Fructose 6-phosphate. D-Fructose 1,6-bisphosphate + H2O <=> D-Fructose 6-phosphate + Orthophosphate (R00762, EC 3.1.3.11). Catalysed by fructose-1,6-bisphosphatase II: Clos_2595.

## Reaction sequence 2 (genes listed for only part of it)
Step 1: alpha-D-Glucose => alpha-D-Glucose 6-phosphate. Reaction R01786 or R02189 or R09085. No gene is listed for this step.
Step 2: alpha-D-Glucose 6-phosphate <=> D-Fructose 6-phosphate. Reaction R13199. No gene is listed for this step.
Step 3: D-Fructose 6-phosphate => D-Fructose 1,6-bisphosphate. ATP + D-Fructose 6-phosphate <=> ADP + D-Fructose 1,6-bisphosphate (R00756, EC 2.7.1.11). Catalysed by 6-phosphofructokinase 1: Clos_0585.
Step 4: D-Fructose 1,6-bisphosphate <=> Glycerone phosphate + D-Glyceraldehyde 3-phosphate. Reaction R01068 (Clos_0719), as in step 7 of reaction sequence 1.
Step 5: Glycerone phosphate <=> D-Glyceraldehyde 3-phosphate. Reaction R01015 (Clos_0971), as in step 6 of reaction sequence 1.
Step 6: D-Glyceraldehyde 3-phosphate <=> 3-Phospho-D-glyceroyl phosphate. Reaction R01061 (Clos_0604, Clos_0716, Clos_0969), as in step 5 of reaction sequence 1.
Step 7: 3-Phospho-D-glyceroyl phosphate <=> 3-Phospho-D-glycerate. Reaction R01512 (Clos_0970), as in step 4 of reaction sequence 1.
Step 8: 3-Phospho-D-glycerate <=> 2-Phospho-D-glycerate. Reaction R01518 (Clos_0972), as in step 3 of reaction sequence 1.
Step 9: 2-Phospho-D-glycerate <=> Phosphoenolpyruvate. Reaction R00658 (Clos_0973), as in step 2 of reaction sequence 1.
Step 10: Phosphoenolpyruvate => Pyruvate. ATP + Pyruvate <=> ADP + Phosphoenolpyruvate (R00200, EC 2.7.1.40). Catalysed by pyruvate kinase: Clos_0586.

## Further reactions
Pyruvate <=> Acetyl-CoA. 2 Reduced ferredoxin + Acetyl-CoA + CO2 + 2 H+ <=> 2 Oxidized ferredoxin + Pyruvate + CoA (R01196, EC 1.2.7.1, 1.2.7.11). Catalysed by 2-oxoglutarate/2-oxoacid ferredoxin oxidoreductase subunit alpha: Clos_2410, Clos_1571, Clos_2124; 2-oxoglutarate/2-oxoacid ferredoxin oxidoreductase subunit beta: Clos_2409, Clos_1570, Clos_2125; pyruvate-ferredoxin/flavodoxin oxidoreductase: Clos_0237, Clos_1953.
Enzyme N6-(dihydrolipoyl)lysine <=> Enzyme N6-(lipoyl)lysine. Enzyme N6-(dihydrolipoyl)lysine + NAD+ <=> Enzyme N6-(lipoyl)lysine + NADH + H+ (R07618, EC 1.8.1.4). Catalysed by dihydrolipoyl dehydrogenase: Clos_2147, Clos_1037, Clos_2376.
Pyruvate <=> Phosphoenolpyruvate. ATP + Pyruvate + Orthophosphate <=> AMP + Phosphoenolpyruvate + Diphosphate (R00206, EC 2.7.9.1). Catalysed by pyruvate, orthophosphate dikinase: Clos_1258.
Acetaldehyde <=> Acetate. Acetaldehyde + NAD+ + H2O <=> Acetate + NADH + H+ (R00710, EC 1.2.1.3). Catalysed by aldehyde dehydrogenase (NAD+): Clos_0626.

Name of this pathway: Glycolysis / Gluconeogenesis - Alkaliphilus oremlandii
KEGG pathway aoe00010
Class: Metabolism > Carbohydrate metabolism

Glycolysis is the process of converting glucose into pyruvate and generating small amounts of ATP (energy) and NADH (reducing power). It is a central pathway that produces important precursor metabolites: six-carbon compounds of glucose-6P and fructose-6P and three-carbon compounds of glycerone-P, glyceraldehyde-3P, glycerate-3P, phosphoenolpyruvate, and pyruvate. Acetyl-CoA, another important precursor metabolite, is produced by oxidative decarboxylation of pyruvate. When the enzyme genes of this pathway are examined in completely sequenced genomes, the reaction steps of three-carbon compounds from glycerone-P to pyruvate form a conserved core module, which is found in almost all organisms and which sometimes contains operon structures in bacterial genomes. Gluconeogenesis is a synthesis pathway of glucose from noncarbohydrate precursors. It is essentially a reversal of glycolysis with minor variations of alternative paths.

## Modules complete in this genome
Glycolysis, core module involving three-carbon compounds (M00002)
Gluconeogenesis, oxaloacetate => fructose-6P (M00003)
Pyruvate oxidation, pyruvate => acetyl-CoA (M00307)
